heme b biosynthesis I (aerobic)

Organism: Synechococcus sp. PCC 11901
Source: CyanoCyc_PCC11901 (gene list; steps from MetaCyc) (computationally predicted pathway/genome database)

Reactions in order:
1. uroporphyrinogen-III + 4 H+ => coproporphyrinogen III + 4 CO2 (EC 4.1.1.37; UROGENDECARBOX-RXN)
2. coproporphyrinogen III + dioxygen + 2 H+ => protoporphyrinogen IX + 2 CO2 + 2 H2O (EC 1.3.3.3; RXN0-1461)
3. protoporphyrinogen IX + 3 dioxygen => protoporphyrin IX + 3 hydrogen peroxide (EC 1.3.3.4; PROTOPORGENOXI-RXN)
4. protoporphyrin IX + Fe2+ => protoheme + 2 H+ (EC 4.98.1.1; PROTOHEMEFERROCHELAT-RXN; location: periplasm (sensu Gram-negative Bacteria), cytosol)

Genes (4): FEK30_RS08210, FEK30_RS07300, FEK30_RS02595, FEK30_RS13580

Identifier: HEME-BIOSYNTHESIS-II
Pathway class: Heme b Biosynthesis
Part of: superpathway of heme b biosynthesis from glutamate; superpathway of heme b biosynthesis from glycine
Linked pathways: heme b -> protoheme + (2E,6E)-farnesyl diphosphate + H2O => ferroheme o + diphosphate; uroporphyrinogen-III -> tetrapyrrole biosynthesis I (from glutamate)
Expected taxonomic range: Bacteria; Eukaryota
Key reactions: coproporphyrinogen III oxidase
References: PMID 170266, 14681421, 13680202, 20823222, 12177321, 15642094, 15078855

Summary (from the reference record of this pathway):
General Background

Heme (protoheme, heme b) is an iron-containing prosthetic group found in many essential proteins including cytochromes and heme-containing globins. In addition to its role in oxidative metabolism, heme also functions as a regulatory molecule in transcription, translation, protein targeting, protein stability, and cellular differentiation.

Heme is a porphyrin member of the cyclic tetrapyrroles. Even though it is biosynthesized as heme b, different derivatives of protoheme can be formed that differ in modifications to the porphyrin ring, including how it is bound to the protein, such as heme o, heme a, heme c, and heme d.

About This Pathway

This pathway describes the common aerobic route for heme b biosynthesis. This pathway involves the enzymes coproporphyrinogen III oxidase and protoporphyrinogen oxidase, which require moelecular oxygen for their respective reactions.

There are several types of protoporphyrinogen oxidases: in most eukaryotes and many aerobic or facultative bacteria, such as Firmicutes, the enzyme is a FAD-dependent ~55 kDa protein encoded by the hemY gene. A number of γ-proteobacteria, including Escherichia coli, have another type of oxidase, a 21 kDa protein encoded by the hemG gene. Most archaea and many other bacteria, including the majority of cyanobacteria, have a third version of the enzyme, a 24 kDa protein encoded by hemJ [PMID 20823222].
